Phytohormone action > jasmonic acid > conjugation and degradation > jasmonoyl-amino acid carboxylase
Triticum aestivum, MapMan bin assignment (PLAZA 5.0)

Identifier: 11.7.3.3
Parent bin: Phytohormone action > jasmonic acid > conjugation and degradation

Genes assigned to this bin (16):
LOC123058066 TraesCS2B03G1410300 LOC123091696 LOC123182186 LOC123042553 LOC123050483 LOC123111159 LOC123071482 LOC123135087 LOC123186455 LOC123120219 LOC123103009 LOC123062662 LOC123186453 LOC123079819 LOC123086352
